Coenzyme A biosynthesis in Rodentibacter ratti

Class: Cofactor biosynthesis. Proteins placed by automatic annotation (unreviewed entries).

Sub-pathway: CoA from (R)-pantothenate
Step 1 of 5: pantothenate kinase (EC 2.7.1.33). Genes: coaA (BKG92_04135, A0A1V3KZI5)
  (R)-pantothenate + ATP = (R)-4'-phosphopantothenate + ADP + H(+) [RHEA:16373]
Step 3 of 5: phosphopantothenoylcysteine decarboxylase (EC 4.1.1.36); phosphopantothenate--cysteine ligase (CTP) (EC 6.3.2.5). Genes: coaBC (BKG92_04775, A0A1V3KZ62)
  N-[(R)-4-phosphopantothenoyl]-L-cysteine + H(+) = (R)-4'-phosphopantetheine + CO2 [RHEA:16793]
  (R)-4'-phosphopantothenate + L-cysteine + CTP = N-[(R)-4-phosphopantothenoyl]-L-cysteine + CMP + diphosphate + H(+) [RHEA:19397]
Step 4 of 5: pantetheine-phosphate adenylyltransferase (EC 2.7.7.3). Genes: coaD (BKG92_00910, A0A1V3L2K4)
  (R)-4'-phosphopantetheine + ATP + H(+) = 3'-dephospho-CoA + diphosphate [RHEA:19801]
Step 5 of 5: dephospho-CoA kinase (EC 2.7.1.24). Genes: coaE (BKG92_05640, A0A1V3KZZ6)
  3'-dephospho-CoA + ATP = ADP + CoA + H(+) [RHEA:18245]
